AGORA2 Lachnospiraceae nov ERR2221151: Transport, extracellular (part 1 of 2)
Organism: Lachnospiraceae nov ERR2221151
134 reactions and 242 genes.
Reactions are grouped by the subsystem they have in other AGORA2 strains.

1. meso-2,6-Diaminoheptanedioate transport via proton symport, reversible
   meso-2,6-Diaminoheptanedioate [extracellular] + H+ [extracellular] <-> meso-2,6-Diaminoheptanedioate [cytoplasm] + H+ [cytoplasm]

2. Transport of 4-Aminobutyrate  via Proton Symport, Reversible
   4-Aminobutanoate [extracellular] + H+ [extracellular] <-> 4-Aminobutanoate [cytoplasm] + H+ [cytoplasm]
   Genes: ERR2221151.contigs.RAST.CDS.5346 or ERR2221151.contigs.RAST.CDS.854
   MetaNetX MNXR94994

3. Acetaldehyde Reversible Transport
   Acetaldehyde [extracellular] <-> Acetaldehyde [cytoplasm]
   MetaNetX MNXR95212

4. N-Acetyl-D-glucosamine transport via PEP:Pyr PTS, EC 2.7.1.69
   N-acetyl-D-glucosamine [extracellular] + Phosphoenolpyruvate [cytoplasm] -> N-acetyl-D-glucosamine 6-phosphate(2-) [cytoplasm] + Pyruvate [cytoplasm]
   Genes: ERR2221151.contigs.RAST.CDS.5455 and unknown genes
   MetaNetX MNXR81468

5. acetate transporter
   Acetate [extracellular] <-> Acetate [cytoplasm]

6. Adenosylcobalamin transport via ABC system
   Adenosylcobalamin [extracellular] + ATP [cytoplasm] + H2O [cytoplasm] -> Adenosylcobalamin [cytoplasm] + ADP [cytoplasm] + H+ [cytoplasm] + phosphate [cytoplasm]
   Genes: ERR2221151.contigs.RAST.CDS.3331 and (ERR2221151.contigs.RAST.CDS.3646 or ERR2221151.contigs.RAST.CDS.3334) and (ERR2221151.contigs.RAST.CDS.3647 or ERR2221151.contigs.RAST.CDS.3332)
   MetaNetX MNXR79875

7. L-alanyl-L-aspartate transport via ABC system
   L-alanyl-L-aspartate [extracellular] + ATP [cytoplasm] + H2O [cytoplasm] -> ADP [cytoplasm] + L-alanyl-L-aspartate [cytoplasm] + H+ [cytoplasm] + phosphate [cytoplasm]
   Genes: ERR2221151.contigs.RAST.CDS.5547 or ERR2221151.contigs.RAST.CDS.5373 or ERR2221151.contigs.RAST.CDS.3642 or ERR2221151.contigs.RAST.CDS.4017 or ERR2221151.contigs.RAST.CDS.731 or ERR2221151.contigs.RAST.CDS.1134 or ERR2221151.contigs.RAST.CDS.767 or ERR2221151.contigs.RAST.CDS.3713 or ERR2221151.contigs.RAST.CDS.730 or ERR2221151.contigs.RAST.CDS.2903 or ERR2221151.contigs.RAST.CDS.475 or ERR2221151.contigs.RAST.CDS.769 or ERR2221151.contigs.RAST.CDS.1136 or ERR2221151.contigs.RAST.CDS.5371 or ERR2221151.contigs.RAST.CDS.1135 or ERR2221151.contigs.RAST.CDS.768 or ERR2221151.contigs.RAST.CDS.3641 or ERR2221151.contigs.RAST.CDS.728 or ERR2221151.contigs.RAST.CDS.3712 or ERR2221151.contigs.RAST.CDS.5372 or ERR2221151.contigs.RAST.CDS.2904 or ERR2221151.contigs.RAST.CDS.474 or ERR2221151.contigs.RAST.CDS.4016 or ERR2221151.contigs.RAST.CDS.3467 or ERR2221151.contigs.RAST.CDS.3638 or ERR2221151.contigs.RAST.CDS.718 or ERR2221151.contigs.RAST.CDS.2189 or ERR2221151.contigs.RAST.CDS.2908 or ERR2221151.contigs.RAST.CDS.3709 or ERR2221151.contigs.RAST.CDS.1138 or ERR2221151.contigs.RAST.CDS.5374 or ERR2221151.contigs.RAST.CDS.766 or ERR2221151.contigs.RAST.CDS.472 or ERR2221151.contigs.RAST.CDS.733 or ERR2221151.contigs.RAST.CDS.1387
   MetaNetX MNXR66728

8. L-alanyl-L-glutamine transport via ABC system
   L-alanyl-L-glutamine [extracellular] + ATP [cytoplasm] + H2O [cytoplasm] -> ADP [cytoplasm] + L-alanyl-L-glutamine [cytoplasm] + H+ [cytoplasm] + phosphate [cytoplasm]
   Genes: ERR2221151.contigs.RAST.CDS.2903 or ERR2221151.contigs.RAST.CDS.730 or ERR2221151.contigs.RAST.CDS.475 or ERR2221151.contigs.RAST.CDS.731 or ERR2221151.contigs.RAST.CDS.5373 or ERR2221151.contigs.RAST.CDS.3642 or ERR2221151.contigs.RAST.CDS.4017 or ERR2221151.contigs.RAST.CDS.5547 or ERR2221151.contigs.RAST.CDS.3713 or ERR2221151.contigs.RAST.CDS.767 or ERR2221151.contigs.RAST.CDS.1134 or ERR2221151.contigs.RAST.CDS.5371 or ERR2221151.contigs.RAST.CDS.769 or ERR2221151.contigs.RAST.CDS.1136 or ERR2221151.contigs.RAST.CDS.5372 or ERR2221151.contigs.RAST.CDS.3712 or ERR2221151.contigs.RAST.CDS.3641 or ERR2221151.contigs.RAST.CDS.728 or ERR2221151.contigs.RAST.CDS.1135 or ERR2221151.contigs.RAST.CDS.768 or ERR2221151.contigs.RAST.CDS.4016 or ERR2221151.contigs.RAST.CDS.474 or ERR2221151.contigs.RAST.CDS.2904 or ERR2221151.contigs.RAST.CDS.3467 or ERR2221151.contigs.RAST.CDS.3638 or ERR2221151.contigs.RAST.CDS.718 or ERR2221151.contigs.RAST.CDS.2189 or ERR2221151.contigs.RAST.CDS.2908 or ERR2221151.contigs.RAST.CDS.3709 or ERR2221151.contigs.RAST.CDS.472 or ERR2221151.contigs.RAST.CDS.733 or ERR2221151.contigs.RAST.CDS.1138 or ERR2221151.contigs.RAST.CDS.766 or ERR2221151.contigs.RAST.CDS.5374 or ERR2221151.contigs.RAST.CDS.1387
   MetaNetX MNXR66733

9. L-alanyl-L-glutamate transport via ABC system
   L-alanyl-L-glutamate [extracellular] + ATP [cytoplasm] + H2O [cytoplasm] -> ADP [cytoplasm] + L-alanyl-L-glutamate [cytoplasm] + H+ [cytoplasm] + phosphate [cytoplasm]
   Genes: ERR2221151.contigs.RAST.CDS.5547 or ERR2221151.contigs.RAST.CDS.3642 or ERR2221151.contigs.RAST.CDS.5373 or ERR2221151.contigs.RAST.CDS.4017 or ERR2221151.contigs.RAST.CDS.731 or ERR2221151.contigs.RAST.CDS.1134 or ERR2221151.contigs.RAST.CDS.3713 or ERR2221151.contigs.RAST.CDS.767 or ERR2221151.contigs.RAST.CDS.730 or ERR2221151.contigs.RAST.CDS.2903 or ERR2221151.contigs.RAST.CDS.475 or ERR2221151.contigs.RAST.CDS.5371 or ERR2221151.contigs.RAST.CDS.769 or ERR2221151.contigs.RAST.CDS.1136 or ERR2221151.contigs.RAST.CDS.4016 or ERR2221151.contigs.RAST.CDS.2904 or ERR2221151.contigs.RAST.CDS.474 or ERR2221151.contigs.RAST.CDS.3641 or ERR2221151.contigs.RAST.CDS.728 or ERR2221151.contigs.RAST.CDS.3712 or ERR2221151.contigs.RAST.CDS.5372 or ERR2221151.contigs.RAST.CDS.1135 or ERR2221151.contigs.RAST.CDS.768 or ERR2221151.contigs.RAST.CDS.3638 or ERR2221151.contigs.RAST.CDS.3467 or ERR2221151.contigs.RAST.CDS.718 or ERR2221151.contigs.RAST.CDS.2908 or ERR2221151.contigs.RAST.CDS.3709 or ERR2221151.contigs.RAST.CDS.2189 or ERR2221151.contigs.RAST.CDS.1138 or ERR2221151.contigs.RAST.CDS.766 or ERR2221151.contigs.RAST.CDS.5374 or ERR2221151.contigs.RAST.CDS.472 or ERR2221151.contigs.RAST.CDS.733 or ERR2221151.contigs.RAST.CDS.1387
   MetaNetX MNXR27782

10. L-alanylglycine transport via ABC system
   L-alanylglycine [extracellular] + ATP [cytoplasm] + H2O [cytoplasm] -> ADP [cytoplasm] + L-alanylglycine [cytoplasm] + H+ [cytoplasm] + phosphate [cytoplasm]
   Genes: ERR2221151.contigs.RAST.CDS.5547 or ERR2221151.contigs.RAST.CDS.3642 or ERR2221151.contigs.RAST.CDS.5373 or ERR2221151.contigs.RAST.CDS.4017 or ERR2221151.contigs.RAST.CDS.731 or ERR2221151.contigs.RAST.CDS.1134 or ERR2221151.contigs.RAST.CDS.767 or ERR2221151.contigs.RAST.CDS.3713 or ERR2221151.contigs.RAST.CDS.730 or ERR2221151.contigs.RAST.CDS.2903 or ERR2221151.contigs.RAST.CDS.475 or ERR2221151.contigs.RAST.CDS.769 or ERR2221151.contigs.RAST.CDS.1136 or ERR2221151.contigs.RAST.CDS.5371 or ERR2221151.contigs.RAST.CDS.1135 or ERR2221151.contigs.RAST.CDS.768 or ERR2221151.contigs.RAST.CDS.5372 or ERR2221151.contigs.RAST.CDS.3712 or ERR2221151.contigs.RAST.CDS.3641 or ERR2221151.contigs.RAST.CDS.728 or ERR2221151.contigs.RAST.CDS.474 or ERR2221151.contigs.RAST.CDS.2904 or ERR2221151.contigs.RAST.CDS.4016 or ERR2221151.contigs.RAST.CDS.2908 or ERR2221151.contigs.RAST.CDS.3709 or ERR2221151.contigs.RAST.CDS.2189 or ERR2221151.contigs.RAST.CDS.3467 or ERR2221151.contigs.RAST.CDS.3638 or ERR2221151.contigs.RAST.CDS.718 or ERR2221151.contigs.RAST.CDS.1387 or ERR2221151.contigs.RAST.CDS.733 or ERR2221151.contigs.RAST.CDS.472 or ERR2221151.contigs.RAST.CDS.766 or ERR2221151.contigs.RAST.CDS.5374 or ERR2221151.contigs.RAST.CDS.1138
   MetaNetX MNXR66734

11. L-alanyl-L-histidine transport via ABC system
   L-alanyl-L-histidine [extracellular] + ATP [cytoplasm] + H2O [cytoplasm] -> ADP [cytoplasm] + L-alanyl-L-histidine [cytoplasm] + H+ [cytoplasm] + phosphate [cytoplasm]
   Genes: ERR2221151.contigs.RAST.CDS.3713 or ERR2221151.contigs.RAST.CDS.767 or ERR2221151.contigs.RAST.CDS.1134 or ERR2221151.contigs.RAST.CDS.731 or ERR2221151.contigs.RAST.CDS.3642 or ERR2221151.contigs.RAST.CDS.5373 or ERR2221151.contigs.RAST.CDS.4017 or ERR2221151.contigs.RAST.CDS.5547 or ERR2221151.contigs.RAST.CDS.475 or ERR2221151.contigs.RAST.CDS.2903 or ERR2221151.contigs.RAST.CDS.730 or ERR2221151.contigs.RAST.CDS.5371 or ERR2221151.contigs.RAST.CDS.769 or ERR2221151.contigs.RAST.CDS.1136 or ERR2221151.contigs.RAST.CDS.4016 or ERR2221151.contigs.RAST.CDS.474 or ERR2221151.contigs.RAST.CDS.2904 or ERR2221151.contigs.RAST.CDS.5372 or ERR2221151.contigs.RAST.CDS.3712 or ERR2221151.contigs.RAST.CDS.3641 or ERR2221151.contigs.RAST.CDS.728 or ERR2221151.contigs.RAST.CDS.1135 or ERR2221151.contigs.RAST.CDS.768 or ERR2221151.contigs.RAST.CDS.718 or ERR2221151.contigs.RAST.CDS.3638 or ERR2221151.contigs.RAST.CDS.3467 or ERR2221151.contigs.RAST.CDS.3709 or ERR2221151.contigs.RAST.CDS.2908 or ERR2221151.contigs.RAST.CDS.2189 or ERR2221151.contigs.RAST.CDS.1387 or ERR2221151.contigs.RAST.CDS.1138 or ERR2221151.contigs.RAST.CDS.766 or ERR2221151.contigs.RAST.CDS.5374 or ERR2221151.contigs.RAST.CDS.472 or ERR2221151.contigs.RAST.CDS.733
   MetaNetX MNXR66735

12. L-alanyl-L-leucine transport via ABC system
   L-alanyl-L-leucine [extracellular] + ATP [cytoplasm] + H2O [cytoplasm] -> ADP [cytoplasm] + L-alanyl-L-leucine [cytoplasm] + H+ [cytoplasm] + phosphate [cytoplasm]
   Genes: ERR2221151.contigs.RAST.CDS.475 or ERR2221151.contigs.RAST.CDS.730 or ERR2221151.contigs.RAST.CDS.2903 or ERR2221151.contigs.RAST.CDS.767 or ERR2221151.contigs.RAST.CDS.3713 or ERR2221151.contigs.RAST.CDS.1134 or ERR2221151.contigs.RAST.CDS.5373 or ERR2221151.contigs.RAST.CDS.3642 or ERR2221151.contigs.RAST.CDS.4017 or ERR2221151.contigs.RAST.CDS.731 or ERR2221151.contigs.RAST.CDS.5547 or ERR2221151.contigs.RAST.CDS.5371 or ERR2221151.contigs.RAST.CDS.1136 or ERR2221151.contigs.RAST.CDS.769 or ERR2221151.contigs.RAST.CDS.1135 or ERR2221151.contigs.RAST.CDS.768 or ERR2221151.contigs.RAST.CDS.3712 or ERR2221151.contigs.RAST.CDS.5372 or ERR2221151.contigs.RAST.CDS.3641 or ERR2221151.contigs.RAST.CDS.728 or ERR2221151.contigs.RAST.CDS.474 or ERR2221151.contigs.RAST.CDS.2904 or ERR2221151.contigs.RAST.CDS.4016 or ERR2221151.contigs.RAST.CDS.2189 or ERR2221151.contigs.RAST.CDS.2908 or ERR2221151.contigs.RAST.CDS.3709 or ERR2221151.contigs.RAST.CDS.718 or ERR2221151.contigs.RAST.CDS.3638 or ERR2221151.contigs.RAST.CDS.3467 or ERR2221151.contigs.RAST.CDS.1138 or ERR2221151.contigs.RAST.CDS.5374 or ERR2221151.contigs.RAST.CDS.766 or ERR2221151.contigs.RAST.CDS.472 or ERR2221151.contigs.RAST.CDS.733 or ERR2221151.contigs.RAST.CDS.1387
   MetaNetX MNXR66736

13. L-alanyl-L-threonine transport via ABC system
   L-alanyl-L-threonine [extracellular] + ATP [cytoplasm] + H2O [cytoplasm] -> ADP [cytoplasm] + L-alanyl-L-threonine [cytoplasm] + H+ [cytoplasm] + phosphate [cytoplasm]
   Genes: ERR2221151.contigs.RAST.CDS.1134 or ERR2221151.contigs.RAST.CDS.3713 or ERR2221151.contigs.RAST.CDS.767 or ERR2221151.contigs.RAST.CDS.5547 or ERR2221151.contigs.RAST.CDS.5373 or ERR2221151.contigs.RAST.CDS.4017 or ERR2221151.contigs.RAST.CDS.3642 or ERR2221151.contigs.RAST.CDS.731 or ERR2221151.contigs.RAST.CDS.475 or ERR2221151.contigs.RAST.CDS.730 or ERR2221151.contigs.RAST.CDS.2903 or ERR2221151.contigs.RAST.CDS.5371 or ERR2221151.contigs.RAST.CDS.1136 or ERR2221151.contigs.RAST.CDS.769 or ERR2221151.contigs.RAST.CDS.4016 or ERR2221151.contigs.RAST.CDS.2904 or ERR2221151.contigs.RAST.CDS.474 or ERR2221151.contigs.RAST.CDS.728 or ERR2221151.contigs.RAST.CDS.3641 or ERR2221151.contigs.RAST.CDS.3712 or ERR2221151.contigs.RAST.CDS.5372 or ERR2221151.contigs.RAST.CDS.768 or ERR2221151.contigs.RAST.CDS.1135 or ERR2221151.contigs.RAST.CDS.718 or ERR2221151.contigs.RAST.CDS.3638 or ERR2221151.contigs.RAST.CDS.3467 or ERR2221151.contigs.RAST.CDS.2908 or ERR2221151.contigs.RAST.CDS.3709 or ERR2221151.contigs.RAST.CDS.2189 or ERR2221151.contigs.RAST.CDS.1387 or ERR2221151.contigs.RAST.CDS.5374 or ERR2221151.contigs.RAST.CDS.766 or ERR2221151.contigs.RAST.CDS.1138 or ERR2221151.contigs.RAST.CDS.733 or ERR2221151.contigs.RAST.CDS.472
   MetaNetX MNXR79909

14. Alanine-Sodium symporter
   L-alanine [extracellular] + Sodium [extracellular] <-> L-alanine [cytoplasm] + Sodium [cytoplasm]
   Genes: ERR2221151.contigs.RAST.CDS.3480
   MetaNetX MNXR637

15. Allatoin transport in via proton symport
   Allantoin [extracellular] + H+ [extracellular] <-> Allantoin [cytoplasm] + H+ [cytoplasm]
   Genes: ERR2221151.contigs.RAST.CDS.3997 or ERR2221151.contigs.RAST.CDS.446
   MetaNetX MNXR81660

16. arbutin transport via PEP:Pyr PTS
   Arbutin [extracellular] + Phosphoenolpyruvate [cytoplasm] -> Arbutin 6-phosphate [cytoplasm] + Pyruvate [cytoplasm]
   Genes: unknown genes and ERR2221151.contigs.RAST.CDS.5455
   MetaNetX MNXR27756

17. L-arabinose transport via ABC system, EC 3.6.3.17
   L-arabinose [extracellular] + ATP [cytoplasm] + H2O [cytoplasm] -> ADP [cytoplasm] + L-arabinose [cytoplasm] + H+ [cytoplasm] + phosphate [cytoplasm]
   Genes: ERR2221151.contigs.RAST.CDS.1033
   MetaNetX MNXR774

18. arsenobetaine transport in via ABC system
   Arsenobetaine [extracellular] + ATP [cytoplasm] + H2O [cytoplasm] -> ADP [cytoplasm] + Arsenobetaine [cytoplasm] + H+ [cytoplasm] + phosphate [cytoplasm]
   Genes: (ERR2221151.contigs.RAST.CDS.2461 or ERR2221151.contigs.RAST.CDS.2463) and unknown gene and ERR2221151.contigs.RAST.CDS.5436
   MetaNetX MNXR79898

19. arsenobetaine transport in via proton symport
   Arsenobetaine [extracellular] + H+ [extracellular] <-> Arsenobetaine [cytoplasm] + H+ [cytoplasm]
   Genes: ERR2221151.contigs.RAST.CDS.4851 or ERR2221151.contigs.RAST.CDS.1637 or ERR2221151.contigs.RAST.CDS.238 or ERR2221151.contigs.RAST.CDS.1633
   MetaNetX MNXR79899

20. Transport of (R)-3-hydroxybutanoate [extraorganism-cytosol](passive)
   (R)-3-hydroxybutyrate [extracellular] <-> (R)-3-hydroxybutyrate [cytoplasm]
   Genes: ERR2221151.contigs.RAST.CDS.3681
   MetaNetX MNXR29431

21. Biotin transport via ABC system
   ATP [cytoplasm] + Biotin [extracellular] + H2O [cytoplasm] -> ADP [cytoplasm] + Biotin [cytoplasm] + H+ [cytoplasm] + phosphate [cytoplasm]
   Genes: ERR2221151.contigs.RAST.CDS.614 or ERR2221151.contigs.RAST.CDS.4051 or ERR2221151.contigs.RAST.CDS.2114
   MetaNetX MNXR27598

22. Benzamide transport via proton symport
   Benzamide [extracellular] + H+ [extracellular] <-> Benzamide [cytoplasm] + H+ [cytoplasm]

23. beta-glucuronidase reaction product export Benzoate
   benzoate [cytoplasm] -> benzoate [extracellular]

24. Calcium transport via proton antiport, irreversible
   calcium(2+) [extracellular] + H+ [cytoplasm] -> calcium(2+) [cytoplasm] + H+ [extracellular]
   MetaNetX MNXR1036

25. Cob(1)alamin transport via ABC system, EC 3.6.3.33
   ATP [cytoplasm] + Cob(I)alamin [extracellular] + H2O [cytoplasm] -> ADP [cytoplasm] + Cob(I)alamin [cytoplasm] + H+ [cytoplasm] + phosphate [cytoplasm]
   Genes: (ERR2221151.contigs.RAST.CDS.3647 or ERR2221151.contigs.RAST.CDS.3332) and unknown gene and ERR2221151.contigs.RAST.CDS.3331 and (ERR2221151.contigs.RAST.CDS.3334 or ERR2221151.contigs.RAST.CDS.3646)
   MetaNetX MNXR81871

26. Cob(II)alamin transport via ABC system
   ATP [cytoplasm] + Cob(II)alamin [extracellular] + H2O [cytoplasm] -> ADP [cytoplasm] + Cob(II)alamin [cytoplasm] + H+ [cytoplasm] + phosphate [cytoplasm]
   Genes: (ERR2221151.contigs.RAST.CDS.3332 or ERR2221151.contigs.RAST.CDS.3647) and (ERR2221151.contigs.RAST.CDS.3334 or ERR2221151.contigs.RAST.CDS.3646) and ERR2221151.contigs.RAST.CDS.3331
   MetaNetX MNXR79901

27. cadmium transport out via ABC system, EC 3.6.3.3, 3.6.3.46
   ATP [cytoplasm] + Cadmium [cytoplasm] + H2O [cytoplasm] -> ADP [cytoplasm] + Cadmium [extracellular] + H+ [cytoplasm] + phosphate [cytoplasm]
   Genes: ERR2221151.contigs.RAST.CDS.4572 or ERR2221151.contigs.RAST.CDS.1103 or ERR2221151.contigs.RAST.CDS.5196 or ERR2221151.contigs.RAST.CDS.5276 or ERR2221151.contigs.RAST.CDS.4655 or ERR2221151.contigs.RAST.CDS.762 or ERR2221151.contigs.RAST.CDS.2652
   MetaNetX MNXR19981

28. cellobiose transport via PEPPyr PTS
   cellobiose [extracellular] + Phosphoenolpyruvate [cytoplasm] -> 6-Phospho-beta-D-glucosyl-(1,4)-D-glucose [cytoplasm] + Pyruvate [cytoplasm]
   Genes: unknown gene and ERR2221151.contigs.RAST.CDS.1174
   MetaNetX MNXR66727

29. L-cysteinylglycine transport via ABC system
   ATP [cytoplasm] + L-cysteinylglycine [extracellular] + H2O [cytoplasm] -> ADP [cytoplasm] + L-cysteinylglycine [cytoplasm] + H+ [cytoplasm] + phosphate [cytoplasm]
   Genes: ERR2221151.contigs.RAST.CDS.2903 or ERR2221151.contigs.RAST.CDS.730 or ERR2221151.contigs.RAST.CDS.475 or ERR2221151.contigs.RAST.CDS.5547 or ERR2221151.contigs.RAST.CDS.731 or ERR2221151.contigs.RAST.CDS.3642 or ERR2221151.contigs.RAST.CDS.5373 or ERR2221151.contigs.RAST.CDS.4017 or ERR2221151.contigs.RAST.CDS.1134 or ERR2221151.contigs.RAST.CDS.767 or ERR2221151.contigs.RAST.CDS.3713 or ERR2221151.contigs.RAST.CDS.1136 or ERR2221151.contigs.RAST.CDS.769 or ERR2221151.contigs.RAST.CDS.5371 or ERR2221151.contigs.RAST.CDS.474 or ERR2221151.contigs.RAST.CDS.2904 or ERR2221151.contigs.RAST.CDS.4016 or ERR2221151.contigs.RAST.CDS.768 or ERR2221151.contigs.RAST.CDS.1135 or ERR2221151.contigs.RAST.CDS.3712 or ERR2221151.contigs.RAST.CDS.5372 or ERR2221151.contigs.RAST.CDS.728 or ERR2221151.contigs.RAST.CDS.3641 or ERR2221151.contigs.RAST.CDS.718 or ERR2221151.contigs.RAST.CDS.3638 or ERR2221151.contigs.RAST.CDS.3467 or ERR2221151.contigs.RAST.CDS.2189 or ERR2221151.contigs.RAST.CDS.3709 or ERR2221151.contigs.RAST.CDS.2908 or ERR2221151.contigs.RAST.CDS.1387 or ERR2221151.contigs.RAST.CDS.1138 or ERR2221151.contigs.RAST.CDS.5374 or ERR2221151.contigs.RAST.CDS.766 or ERR2221151.contigs.RAST.CDS.472 or ERR2221151.contigs.RAST.CDS.733
   MetaNetX MNXR1130

30. citrate transport in via proton symport
   Citrate [extracellular] + H+ [extracellular] -> Citrate [cytoplasm] + H+ [cytoplasm]
   Genes: ERR2221151.contigs.RAST.CDS.3931

31. CO2 Transporter via Diffusion
   CO2 [extracellular] <-> CO2 [cytoplasm]
   MetaNetX MNXR96810

32. cobalt transport in/out via permease (no H+)
   Co2+ [cytoplasm] <-> Co2+ [extracellular]
   Genes: ERR2221151.contigs.RAST.CDS.912 or ERR2221151.contigs.RAST.CDS.609
   MetaNetX MNXR82021

33. chromate transport out via proton antiport
   chromate [cytoplasm] + H+ [extracellular] <-> chromate [extracellular] + H+ [cytoplasm]
   Genes: ERR2221151.contigs.RAST.CDS.2179 or ERR2221151.contigs.RAST.CDS.5652 or ERR2221151.contigs.RAST.CDS.2180 or ERR2221151.contigs.RAST.CDS.5653 or ERR2221151.contigs.RAST.CDS.285
   MetaNetX MNXR79905

34. cytosine transport inout via proton symporter
   cytosine [extracellular] + H+ [extracellular] <-> cytosine [cytoplasm] + H+ [cytoplasm]
   Genes: ERR2221151.contigs.RAST.CDS.3997 or ERR2221151.contigs.RAST.CDS.446
   MetaNetX MNXR1308

35. Crotono-betaine ABC transport
   ATP [cytoplasm] + crotonobetaine [extracellular] + H2O [cytoplasm] -> ADP [cytoplasm] + crotonobetaine [cytoplasm] + H+ [cytoplasm] + phosphate [cytoplasm]
   Genes: (ERR2221151.contigs.RAST.CDS.2461 or ERR2221151.contigs.RAST.CDS.2463) and unknown gene and ERR2221151.contigs.RAST.CDS.5436
   MetaNetX MNXR1315

36. Deoxyribose transport via ABC system
   ATP [cytoplasm] + 2-deoxy-D-ribose [extracellular] + H2O [cytoplasm] -> ADP [cytoplasm] + 2-deoxy-D-ribose [cytoplasm] + H+ [cytoplasm] + phosphate [cytoplasm]
   Genes: (ERR2221151.contigs.RAST.CDS.557 or ERR2221151.contigs.RAST.CDS.4111 or ERR2221151.contigs.RAST.CDS.232 or ERR2221151.contigs.RAST.CDS.1461 or ERR2221151.contigs.RAST.CDS.1565 or ERR2221151.contigs.RAST.CDS.2469 or ERR2221151.contigs.RAST.CDS.1376 or ERR2221151.contigs.RAST.CDS.549 or ERR2221151.contigs.RAST.CDS.485 or ERR2221151.contigs.RAST.CDS.1694 or ERR2221151.contigs.RAST.CDS.1240) and (ERR2221151.contigs.RAST.CDS.234 or ERR2221151.contigs.RAST.CDS.1462 or ERR2221151.contigs.RAST.CDS.4110 or ERR2221151.contigs.RAST.CDS.1693 or ERR2221151.contigs.RAST.CDS.556 or ERR2221151.contigs.RAST.CDS.233 or ERR2221151.contigs.RAST.CDS.2470 or ERR2221151.contigs.RAST.CDS.1566 or ERR2221151.contigs.RAST.CDS.1375 or ERR2221151.contigs.RAST.CDS.3527 or ERR2221151.contigs.RAST.CDS.486 or ERR2221151.contigs.RAST.CDS.1692 or ERR2221151.contigs.RAST.CDS.1242) and (ERR2221151.contigs.RAST.CDS.4112 or ERR2221151.contigs.RAST.CDS.1460 or ERR2221151.contigs.RAST.CDS.555) and unknown gene
   MetaNetX MNXR53371

37. D-Lactate Transport via Proton Symport
   H+ [extracellular] + D-lactate [extracellular] <-> H+ [cytoplasm] + D-lactate [cytoplasm]
   MetaNetX MNXR97838

38. ethanol reversible transport via proton symport
   Ethanol [extracellular] + H+ [extracellular] <-> Ethanol [cytoplasm] + H+ [cytoplasm]

39. iron (II) transport via ABC system
   ATP [cytoplasm] + Fe2+ [extracellular] + H2O [cytoplasm] -> ADP [cytoplasm] + Fe2+ [cytoplasm] + H+ [cytoplasm] + phosphate [cytoplasm]
   Genes: ERR2221151.contigs.RAST.CDS.5200 or ERR2221151.contigs.RAST.CDS.2620 or ERR2221151.contigs.RAST.CDS.5044 or ERR2221151.contigs.RAST.CDS.4006 or ERR2221151.contigs.RAST.CDS.2406 or ERR2221151.contigs.RAST.CDS.2617
   MetaNetX MNXR2211

40. iron (III) transport via ABC system, EC 3.6.3.30
   ATP [cytoplasm] + Fe3+ [extracellular] + H2O [cytoplasm] -> ADP [cytoplasm] + Fe3+ [cytoplasm] + H+ [cytoplasm] + phosphate [cytoplasm]
   MetaNetX MNXR2227

41. iron (III) dicitrate transport via ABC system
   ATP [cytoplasm] + 2 Citrate [extracellular] + Fe3+ [extracellular] + H2O [cytoplasm] -> ADP [cytoplasm] + 2 Citrate [cytoplasm] + Fe3+ [cytoplasm] + H+ [cytoplasm] + phosphate [cytoplasm]
   Genes: ERR2221151.contigs.RAST.CDS.5097
   MetaNetX MNXR2236

42. Folate Transport via Proton Symport
   Folate [extracellular] + H+ [extracellular] <-> Folate [cytoplasm] + H+ [cytoplasm]
   MetaNetX MNXR99612

43. formate transport in via proton symport
   Formate [extracellular] + H+ [extracellular] <-> Formate [cytoplasm] + H+ [cytoplasm]
   Genes: ERR2221151.contigs.RAST.CDS.3725
   MetaNetX MNXR2278

44. D-fructose transport via PEP:Pyr PTS
   D-Fructose [extracellular] + Phosphoenolpyruvate [cytoplasm] -> D-Fructose 1-phosphate [cytoplasm] + Pyruvate [cytoplasm]
   Genes: unknown gene and ERR2221151.contigs.RAST.CDS.4729 and ERR2221151.contigs.RAST.CDS.4729 and ERR2221151.contigs.RAST.CDS.5455 and ERR2221151.contigs.RAST.CDS.4729
   MetaNetX MNXR82881

45. fumarate reversible transport via symport
   Fumarate [extracellular] + H+ [extracellular] <-> Fumarate [cytoplasm] + H+ [cytoplasm]
   Genes: ERR2221151.contigs.RAST.CDS.2095 or ERR2221151.contigs.RAST.CDS.1705 or ERR2221151.contigs.RAST.CDS.2073 or ERR2221151.contigs.RAST.CDS.30 or ERR2221151.contigs.RAST.CDS.4989 or ERR2221151.contigs.RAST.CDS.5255 or ERR2221151.contigs.RAST.CDS.2974 or ERR2221151.contigs.RAST.CDS.528 or ERR2221151.contigs.RAST.CDS.4228 or ERR2221151.contigs.RAST.CDS.358 or ERR2221151.contigs.RAST.CDS.2609 or ERR2221151.contigs.RAST.CDS.1434 or ERR2221151.contigs.RAST.CDS.115 or ERR2221151.contigs.RAST.CDS.4490 or ERR2221151.contigs.RAST.CDS.5246 or ERR2221151.contigs.RAST.CDS.5103
   MetaNetX MNXR2345

46. Galactitol transport via PEP:Pyr PTS
   galactitol [extracellular] + Phosphoenolpyruvate [cytoplasm] -> Galactitol 1-phosphate [cytoplasm] + Pyruvate [cytoplasm]
   Genes: unknown genes and ERR2221151.contigs.RAST.CDS.5455 and unknown genes
   MetaNetX MNXR2532

47. D-galactose transport via ABC system, EC 3.6.3.17
   ATP [cytoplasm] + D-Galactose [extracellular] + H2O [cytoplasm] -> ADP [cytoplasm] + D-Galactose [cytoplasm] + H+ [cytoplasm] + phosphate [cytoplasm]
   Genes: ERR2221151.contigs.RAST.CDS.890 and ERR2221151.contigs.RAST.CDS.891 and (ERR2221151.contigs.RAST.CDS.3393 or ERR2221151.contigs.RAST.CDS.889)
   MetaNetX MNXR50923

48. D-glucosamine transport via PEP:Pyr PTS
   D-Glucosamine [extracellular] + Phosphoenolpyruvate [cytoplasm] -> D-Glucosamine 6-phosphate [cytoplasm] + Pyruvate [cytoplasm]
   Genes: unknown gene and ERR2221151.contigs.RAST.CDS.5455
   MetaNetX MNXR2545

49. gbbtn[c] ABC transport
   ATP [cytoplasm] + gamma-butyrobetaine [extracellular] + H2O [cytoplasm] -> ADP [cytoplasm] + gamma-butyrobetaine [cytoplasm] + H+ [cytoplasm] + phosphate [cytoplasm]
   Genes: unknown gene and (ERR2221151.contigs.RAST.CDS.2461 or ERR2221151.contigs.RAST.CDS.2463) and ERR2221151.contigs.RAST.CDS.5436
   MetaNetX MNXR93926

50. D-glucose transport via ABC system, EC 3.6.3.17
   ATP [cytoplasm] + D-glucose [extracellular] + H2O [cytoplasm] -> ADP [cytoplasm] + D-glucose [cytoplasm] + H+ [cytoplasm] + phosphate [cytoplasm]
   Genes: ERR2221151.contigs.RAST.CDS.1033
   MetaNetX MNXR93922

51. D-glucose transport via PEP:Pyr PTS
   D-glucose [extracellular] + Phosphoenolpyruvate [cytoplasm] -> D-Glucose 6-phosphate [cytoplasm] + Pyruvate [cytoplasm]
   Genes: (unknown gene and ERR2221151.contigs.RAST.CDS.5455 and unknown genes or (ERR2221151.contigs.RAST.CDS.4912 and ERR2221151.contigs.RAST.CDS.4912)
   MetaNetX MNXR93928

52. L-glutamate transport via ABC system, EC 3.6.3.21
   ATP [cytoplasm] + L-glutamate [extracellular] + H2O [cytoplasm] -> ADP [cytoplasm] + L-glutamate [cytoplasm] + H+ [cytoplasm] + phosphate [cytoplasm]
   Genes: ERR2221151.contigs.RAST.CDS.385 or ERR2221151.contigs.RAST.CDS.386
   MetaNetX MNXR39726

53. L-glutamate transport via proton symport, reversible
   L-glutamate [extracellular] + H+ [extracellular] <-> L-glutamate [cytoplasm] + H+ [cytoplasm]
   Genes: ERR2221151.contigs.RAST.CDS.560 or ERR2221151.contigs.RAST.CDS.456
   MetaNetX MNXR31615

54. Glycyl-L-asparagine transport via ABC system
   ATP [cytoplasm] + Glycyl-L-asparagine [extracellular] + H2O [cytoplasm] -> ADP [cytoplasm] + Glycyl-L-asparagine [cytoplasm] + H+ [cytoplasm] + phosphate [cytoplasm]
   Genes: ERR2221151.contigs.RAST.CDS.475 or ERR2221151.contigs.RAST.CDS.730 or ERR2221151.contigs.RAST.CDS.2903 or ERR2221151.contigs.RAST.CDS.3713 or ERR2221151.contigs.RAST.CDS.767 or ERR2221151.contigs.RAST.CDS.1134 or ERR2221151.contigs.RAST.CDS.3642 or ERR2221151.contigs.RAST.CDS.5373 or ERR2221151.contigs.RAST.CDS.4017 or ERR2221151.contigs.RAST.CDS.731 or ERR2221151.contigs.RAST.CDS.5547 or ERR2221151.contigs.RAST.CDS.769 or ERR2221151.contigs.RAST.CDS.1136 or ERR2221151.contigs.RAST.CDS.5371 or ERR2221151.contigs.RAST.CDS.3712 or ERR2221151.contigs.RAST.CDS.5372 or ERR2221151.contigs.RAST.CDS.3641 or ERR2221151.contigs.RAST.CDS.728 or ERR2221151.contigs.RAST.CDS.1135 or ERR2221151.contigs.RAST.CDS.768 or ERR2221151.contigs.RAST.CDS.4016 or ERR2221151.contigs.RAST.CDS.474 or ERR2221151.contigs.RAST.CDS.2904 or ERR2221151.contigs.RAST.CDS.3709 or ERR2221151.contigs.RAST.CDS.2908 or ERR2221151.contigs.RAST.CDS.2189 or ERR2221151.contigs.RAST.CDS.3638 or ERR2221151.contigs.RAST.CDS.718 or ERR2221151.contigs.RAST.CDS.3467 or ERR2221151.contigs.RAST.CDS.1387 or ERR2221151.contigs.RAST.CDS.1138 or ERR2221151.contigs.RAST.CDS.5374 or ERR2221151.contigs.RAST.CDS.766 or ERR2221151.contigs.RAST.CDS.472 or ERR2221151.contigs.RAST.CDS.733
   MetaNetX MNXR66738

55. Glycyl-L-aspartate transport via ABC system
   ATP [cytoplasm] + Glycyl-L-aspartate [extracellular] + H2O [cytoplasm] -> ADP [cytoplasm] + Glycyl-L-aspartate [cytoplasm] + H+ [cytoplasm] + phosphate [cytoplasm]
   Genes: ERR2221151.contigs.RAST.CDS.4017 or ERR2221151.contigs.RAST.CDS.5373 or ERR2221151.contigs.RAST.CDS.3642 or ERR2221151.contigs.RAST.CDS.731 or ERR2221151.contigs.RAST.CDS.5547 or ERR2221151.contigs.RAST.CDS.3713 or ERR2221151.contigs.RAST.CDS.767 or ERR2221151.contigs.RAST.CDS.1134 or ERR2221151.contigs.RAST.CDS.730 or ERR2221151.contigs.RAST.CDS.2903 or ERR2221151.contigs.RAST.CDS.475 or ERR2221151.contigs.RAST.CDS.769 or ERR2221151.contigs.RAST.CDS.1136 or ERR2221151.contigs.RAST.CDS.5371 or ERR2221151.contigs.RAST.CDS.4016 or ERR2221151.contigs.RAST.CDS.474 or ERR2221151.contigs.RAST.CDS.2904 or ERR2221151.contigs.RAST.CDS.3712 or ERR2221151.contigs.RAST.CDS.5372 or ERR2221151.contigs.RAST.CDS.728 or ERR2221151.contigs.RAST.CDS.3641 or ERR2221151.contigs.RAST.CDS.768 or ERR2221151.contigs.RAST.CDS.1135 or ERR2221151.contigs.RAST.CDS.3638 or ERR2221151.contigs.RAST.CDS.718 or ERR2221151.contigs.RAST.CDS.3467 or ERR2221151.contigs.RAST.CDS.2189 or ERR2221151.contigs.RAST.CDS.2908 or ERR2221151.contigs.RAST.CDS.3709 or ERR2221151.contigs.RAST.CDS.1138 or ERR2221151.contigs.RAST.CDS.766 or ERR2221151.contigs.RAST.CDS.5374 or ERR2221151.contigs.RAST.CDS.472 or ERR2221151.contigs.RAST.CDS.733 or ERR2221151.contigs.RAST.CDS.1387
   MetaNetX MNXR66732

56. Glycine betaine transport via ABC system
   ATP [cytoplasm] + glycine betaine [extracellular] + H2O [cytoplasm] -> ADP [cytoplasm] + glycine betaine [cytoplasm] + H+ [cytoplasm] + phosphate [cytoplasm]
   Genes: (ERR2221151.contigs.RAST.CDS.5436 and (ERR2221151.contigs.RAST.CDS.2463 or ERR2221151.contigs.RAST.CDS.2461) and unknown gene) or ERR2221151.contigs.RAST.CDS.5437 or ERR2221151.contigs.RAST.CDS.2462 or ERR2221151.contigs.RAST.CDS.2463 or ERR2221151.contigs.RAST.CDS.2461
   MetaNetX MNXR2744

57. Glycine betaine transport via proton symport, reversible
   glycine betaine [extracellular] + H+ [extracellular] <-> glycine betaine [cytoplasm] + H+ [cytoplasm]
   Genes: ERR2221151.contigs.RAST.CDS.1633 or ERR2221151.contigs.RAST.CDS.238 or ERR2221151.contigs.RAST.CDS.1637 or ERR2221151.contigs.RAST.CDS.4851
   MetaNetX MNXR2745

58. sn-Glycerol 3-phosphate transport via ABC system, EC 3.6.3.20
   ATP [cytoplasm] + Glycerol 3-phosphate [extracellular] + H2O [cytoplasm] -> ADP [cytoplasm] + Glycerol 3-phosphate [cytoplasm] + H+ [cytoplasm] + phosphate [cytoplasm]
   Genes: ERR2221151.contigs.RAST.CDS.3440 or ERR2221151.contigs.RAST.CDS.4609 or ERR2221151.contigs.RAST.CDS.4835 or ERR2221151.contigs.RAST.CDS.3437
   MetaNetX MNXR2750

59. Gly-Cys ABC transporter
   ATP [cytoplasm] + Gly-Cys [extracellular] + H2O [cytoplasm] -> ADP [cytoplasm] + Gly-Cys [cytoplasm] + H+ [cytoplasm] + phosphate [cytoplasm]
   Genes: ERR2221151.contigs.RAST.CDS.475 or ERR2221151.contigs.RAST.CDS.2903 or ERR2221151.contigs.RAST.CDS.730 or ERR2221151.contigs.RAST.CDS.767 or ERR2221151.contigs.RAST.CDS.3713 or ERR2221151.contigs.RAST.CDS.1134 or ERR2221151.contigs.RAST.CDS.731 or ERR2221151.contigs.RAST.CDS.5373 or ERR2221151.contigs.RAST.CDS.4017 or ERR2221151.contigs.RAST.CDS.3642 or ERR2221151.contigs.RAST.CDS.5547 or ERR2221151.contigs.RAST.CDS.769 or ERR2221151.contigs.RAST.CDS.1136 or ERR2221151.contigs.RAST.CDS.5371 or ERR2221151.contigs.RAST.CDS.1135 or ERR2221151.contigs.RAST.CDS.768 or ERR2221151.contigs.RAST.CDS.5372 or ERR2221151.contigs.RAST.CDS.3712 or ERR2221151.contigs.RAST.CDS.3641 or ERR2221151.contigs.RAST.CDS.728 or ERR2221151.contigs.RAST.CDS.474 or ERR2221151.contigs.RAST.CDS.2904 or ERR2221151.contigs.RAST.CDS.4016 or ERR2221151.contigs.RAST.CDS.3638 or ERR2221151.contigs.RAST.CDS.3467 or ERR2221151.contigs.RAST.CDS.718 or ERR2221151.contigs.RAST.CDS.3709 or ERR2221151.contigs.RAST.CDS.2908 or ERR2221151.contigs.RAST.CDS.2189 or ERR2221151.contigs.RAST.CDS.1387 or ERR2221151.contigs.RAST.CDS.733 or ERR2221151.contigs.RAST.CDS.472 or ERR2221151.contigs.RAST.CDS.5374 or ERR2221151.contigs.RAST.CDS.766 or ERR2221151.contigs.RAST.CDS.1138
   MetaNetX MNXR29608

60. Glycyl-L-glutamine transport via ABC system
   ATP [cytoplasm] + Glycyl-L-glutamine [extracellular] + H2O [cytoplasm] -> ADP [cytoplasm] + Glycyl-L-glutamine [cytoplasm] + H+ [cytoplasm] + phosphate [cytoplasm]
   Genes: ERR2221151.contigs.RAST.CDS.730 or ERR2221151.contigs.RAST.CDS.2903 or ERR2221151.contigs.RAST.CDS.475 or ERR2221151.contigs.RAST.CDS.5547 or ERR2221151.contigs.RAST.CDS.4017 or ERR2221151.contigs.RAST.CDS.5373 or ERR2221151.contigs.RAST.CDS.3642 or ERR2221151.contigs.RAST.CDS.731 or ERR2221151.contigs.RAST.CDS.1134 or ERR2221151.contigs.RAST.CDS.767 or ERR2221151.contigs.RAST.CDS.3713 or ERR2221151.contigs.RAST.CDS.769 or ERR2221151.contigs.RAST.CDS.1136 or ERR2221151.contigs.RAST.CDS.5371 or ERR2221151.contigs.RAST.CDS.728 or ERR2221151.contigs.RAST.CDS.3641 or ERR2221151.contigs.RAST.CDS.3712 or ERR2221151.contigs.RAST.CDS.5372 or ERR2221151.contigs.RAST.CDS.768 or ERR2221151.contigs.RAST.CDS.1135 or ERR2221151.contigs.RAST.CDS.4016 or ERR2221151.contigs.RAST.CDS.2904 or ERR2221151.contigs.RAST.CDS.474 or ERR2221151.contigs.RAST.CDS.3467 or ERR2221151.contigs.RAST.CDS.3638 or ERR2221151.contigs.RAST.CDS.718 or ERR2221151.contigs.RAST.CDS.2189 or ERR2221151.contigs.RAST.CDS.2908 or ERR2221151.contigs.RAST.CDS.3709 or ERR2221151.contigs.RAST.CDS.733 or ERR2221151.contigs.RAST.CDS.472 or ERR2221151.contigs.RAST.CDS.766 or ERR2221151.contigs.RAST.CDS.5374 or ERR2221151.contigs.RAST.CDS.1138 or ERR2221151.contigs.RAST.CDS.1387
   MetaNetX MNXR66739

61. Glycyl-L-glutamate transport via ABC system
   ATP [cytoplasm] + Glycyl-L-glutamate [extracellular] + H2O [cytoplasm] -> ADP [cytoplasm] + Glycyl-L-glutamate [cytoplasm] + H+ [cytoplasm] + phosphate [cytoplasm]
   Genes: ERR2221151.contigs.RAST.CDS.475 or ERR2221151.contigs.RAST.CDS.730 or ERR2221151.contigs.RAST.CDS.2903 or ERR2221151.contigs.RAST.CDS.767 or ERR2221151.contigs.RAST.CDS.3713 or ERR2221151.contigs.RAST.CDS.1134 or ERR2221151.contigs.RAST.CDS.5373 or ERR2221151.contigs.RAST.CDS.3642 or ERR2221151.contigs.RAST.CDS.4017 or ERR2221151.contigs.RAST.CDS.731 or ERR2221151.contigs.RAST.CDS.5547 or ERR2221151.contigs.RAST.CDS.5371 or ERR2221151.contigs.RAST.CDS.769 or ERR2221151.contigs.RAST.CDS.1136 or ERR2221151.contigs.RAST.CDS.3712 or ERR2221151.contigs.RAST.CDS.5372 or ERR2221151.contigs.RAST.CDS.728 or ERR2221151.contigs.RAST.CDS.3641 or ERR2221151.contigs.RAST.CDS.768 or ERR2221151.contigs.RAST.CDS.1135 or ERR2221151.contigs.RAST.CDS.4016 or ERR2221151.contigs.RAST.CDS.474 or ERR2221151.contigs.RAST.CDS.2904 or ERR2221151.contigs.RAST.CDS.3467 or ERR2221151.contigs.RAST.CDS.3638 or ERR2221151.contigs.RAST.CDS.718 or ERR2221151.contigs.RAST.CDS.2189 or ERR2221151.contigs.RAST.CDS.3709 or ERR2221151.contigs.RAST.CDS.2908 or ERR2221151.contigs.RAST.CDS.733 or ERR2221151.contigs.RAST.CDS.472 or ERR2221151.contigs.RAST.CDS.5374 or ERR2221151.contigs.RAST.CDS.766 or ERR2221151.contigs.RAST.CDS.1138 or ERR2221151.contigs.RAST.CDS.1387
   MetaNetX MNXR66729